Organism: Zea mays
Source: MapMan bin assignment (PLAZA 5.0)

Genes assigned to this bin (1):
- LOC100279312 (uncharacterized LOC100279312)

MapMan bin: Vesicle trafficking > post-Golgi trafficking > clathrin coated vesicle (CCV) machinery > AP-5 cargo adaptor complex > large subunit zeta (AP5Z)
Identifier: 22.3.1.6.1
Parent bin: Vesicle trafficking > post-Golgi trafficking > clathrin coated vesicle (CCV) machinery > AP-5 cargo adaptor complex
